MapMan bin: Protein modification > glycosylation > O-linked glycosylation
Species: Gossypium hirsutum
Database: MapMan bin assignment (PLAZA 5.0)
Identifier: 18.1.2
Parent bin: Protein modification > glycosylation
Child terms with annotated genes: Protein modification > glycosylation > O-linked glycosylation > hydroxyproline O-linked glycosylation (36); Protein modification > glycosylation > O-linked glycosylation > serine/threonine O-linked glycosylation (15)

Protein modification > glycosylation > O-linked glycosylation > hydroxyproline O-linked glycosylation (36):
Gohir.A07G030100, Gohir.A06G011300, Gohir.D03G148900, Gohir.D06G184700, Gohir.D07G075200, Gohir.A10G044200, Gohir.A09G191800, Gohir.A12G201400, Gohir.D09G186200, Gohir.A10G185700, Gohir.A04G117300, Gohir.A09G110400, Gohir.A04G097200, Gohir.A03G075800, Gohir.D09G106700, Gohir.D06G101500, Gohir.D10G192900, Gohir.A07G070700, Gohir.D08G274400, Gohir.A06G174700, Gohir.A08G149000, Gohir.A03G145200, Gohir.A06G099300, Gohir.D08G170000, Gohir.D06G008700,
Gohir.D10G045400, Gohir.D04G159000, Gohir.D11G013900, Gohir.D07G033900, Gohir.D04G137000, Gohir.A11G013700, Gohir.D12G204200, Gohir.D02G168600, Gohir.A03G020000, Gohir.D03G090100, Gohir.A08G252800

Protein modification > glycosylation > O-linked glycosylation > serine/threonine O-linked glycosylation (15):
Gohir.A13G162400, Gohir.D05G146700, Gohir.D06G145500, Gohir.A01G204700, Gohir.A10G130700, Gohir.D11G337900, Gohir.D13G171700, Gohir.A06G141720, Gohir.D11G252600, Gohir.A11G243000, Gohir.A11G318700, Gohir.D01G194100, Gohir.D10G135700, Gohir.A05G144300, Gohir.D10G046900
